Clusters of the STRING functional association network
Organism: Streptomyces cellulosae
Each line gives the genes, then the name.

GCA_000721105_03647; GCA_000721105_03650; GCA_000721105_03651; GCA_000721105_03652; GCA_000721105_03653 -> Xylose isomerase-like TIM barrel, and 4-hydroxy-tetrahydrodipicolinate synthase activity
GCA_000721105_06301; GCA_000721105_06304; GCA_000721105_06305; GCA_000721105_06307; GCA_000721105_06308 -> Inositol catabolic process, and Bacterial extracellular solute-binding protein
GCA_000721105_00237; GCA_000721105_04857; GCA_000721105_04862; GCA_000721105_04869; GCA_000721105_04870; GCA_000721105_04871 -> Mixed, incl. DUF35 OB-fold domain, acyl-CoA-associated, and 3-hydroxyacyl-[acyl-carrier-protein] dehydratase activity
GCA_000721105_06314; GCA_000721105_06316; GCA_000721105_06317; GCA_000721105_06318; GCA_000721105_06319; GCA_000721105_06320; GCA_000721105_06321; GCA_000721105_06323; GCA_000721105_07679; GCA_000721105_07680; GCA_000721105_07681; GCA_000721105_07682; GCA_000721105_07683; GCA_000721105_07684; GCA_000721105_07685; GCA_000721105_07686 -> Mixed, incl. L-threonine 3-dehydrogenase activity, and DeoR C terminal sensor domain
GCA_000721105_07681; GCA_000721105_07682; GCA_000721105_07683; GCA_000721105_07684; GCA_000721105_07685 -> Mixed, incl. L-threonine 3-dehydrogenase activity, and Zinc-binding dehydrogenase
GCA_000721105_06317; GCA_000721105_06318; GCA_000721105_06319; GCA_000721105_06320; GCA_000721105_06321 -> Mixed, incl. L-threonine 3-dehydrogenase activity, and DeoR C terminal sensor domain
GCA_000721105_08275; GCA_000721105_08276; GCA_000721105_08277; GCA_000721105_08279; GCA_000721105_08280; GCA_000721105_08281 -> Mixed, incl. ABC-2 family transporter protein, and RNA degradation
GCA_000721105_00707; GCA_000721105_00708; GCA_000721105_02688; GCA_000721105_02689; GCA_000721105_02690; GCA_000721105_04063; GCA_000721105_05752; GCA_000721105_05754; GCA_000721105_07624; GCA_000721105_07625; GCA_000721105_07626; GCA_000721105_07627; GCA_000721105_07628; GCA_000721105_07629; GCA_000721105_07928; GCA_000721105_07929; GCA_000721105_07930; GCA_000721105_07931 -> Mixed, incl. ADP-ribosylglycohydrolase, and Regulation of nitrogen utilization
GCA_000721105_07624; GCA_000721105_07625; GCA_000721105_07626; GCA_000721105_07627; GCA_000721105_07628; GCA_000721105_07629; GCA_000721105_07928; GCA_000721105_07929; GCA_000721105_07930; GCA_000721105_07931 -> Mixed, incl. Site of DNA damage, and VIT family
GCA_000721105_07625; GCA_000721105_07626; GCA_000721105_07627; GCA_000721105_07628; GCA_000721105_07629 -> Site of DNA damage
GCA_000721105_02688; GCA_000721105_02689; GCA_000721105_02690; GCA_000721105_05752; GCA_000721105_05754 -> Regulation of nitrogen utilization, and Ammonia transport
GCA_000721105_03187; GCA_000721105_03188; GCA_000721105_03191; GCA_000721105_03192; GCA_000721105_03193; GCA_000721105_03194 -> Mixed, incl. Phospholipid binding, and L-threonine 3-dehydrogenase activity
GCA_000721105_00406; GCA_000721105_00407; GCA_000721105_00408; GCA_000721105_00857; GCA_000721105_00858; GCA_000721105_00859; GCA_000721105_00964; GCA_000721105_00965; GCA_000721105_00966; GCA_000721105_01175; GCA_000721105_01176; GCA_000721105_01177; GCA_000721105_01422; GCA_000721105_01423; GCA_000721105_01424; GCA_000721105_01425; GCA_000721105_01862; GCA_000721105_01863; GCA_000721105_01864; GCA_000721105_02574; GCA_000721105_02847; GCA_000721105_03657; GCA_000721105_03658; GCA_000721105_03659; GCA_000721105_03660; GCA_000721105_05241; GCA_000721105_05242; GCA_000721105_05243; GCA_000721105_05244; GCA_000721105_05245; GCA_000721105_05246; GCA_000721105_05247; GCA_000721105_05248; GCA_000721105_06695; GCA_000721105_06696; GCA_000721105_06697; GCA_000721105_06704; GCA_000721105_06705; GCA_000721105_06706; GCA_000721105_06707; GCA_000721105_06714; GCA_000721105_06812; GCA_000721105_06813; GCA_000721105_06814; GCA_000721105_06819; GCA_000721105_06820; GCA_000721105_06821; GCA_000721105_07181; GCA_000721105_07182; GCA_000721105_07183; GCA_000721105_07596; GCA_000721105_07895; GCA_000721105_08263; GCA_000721105_08264; GCA_000721105_08265; GCA_000721105_08917; GCA_000721105_08918; GCA_000721105_08919 -> Carbohydrate transport, and Branched-chain amino acid transport system / permease component
GCA_000721105_00406; GCA_000721105_00407; GCA_000721105_00408; GCA_000721105_00857; GCA_000721105_00858; GCA_000721105_00859; GCA_000721105_00964; GCA_000721105_00965; GCA_000721105_00966; GCA_000721105_01175; GCA_000721105_01176; GCA_000721105_01177; GCA_000721105_01422; GCA_000721105_01423; GCA_000721105_01424; GCA_000721105_01425; GCA_000721105_01862; GCA_000721105_01863; GCA_000721105_01864; GCA_000721105_02574; GCA_000721105_02847; GCA_000721105_03659; GCA_000721105_03660; GCA_000721105_06695; GCA_000721105_06696; GCA_000721105_06697; GCA_000721105_06704; GCA_000721105_06705; GCA_000721105_06706; GCA_000721105_06707; GCA_000721105_06714; GCA_000721105_06812; GCA_000721105_06813; GCA_000721105_06814; GCA_000721105_06819; GCA_000721105_06820; GCA_000721105_06821; GCA_000721105_07181; GCA_000721105_07182; GCA_000721105_07183; GCA_000721105_07596; GCA_000721105_07895; GCA_000721105_08263; GCA_000721105_08264; GCA_000721105_08265; GCA_000721105_08917; GCA_000721105_08918; GCA_000721105_08919 -> Carbohydrate transport, and Branched-chain amino acid transport system / permease component
GCA_000721105_00406; GCA_000721105_00407; GCA_000721105_00408; GCA_000721105_00857; GCA_000721105_00858; GCA_000721105_00859; GCA_000721105_01175; GCA_000721105_01176; GCA_000721105_01177; GCA_000721105_01422; GCA_000721105_01423; GCA_000721105_01424; GCA_000721105_01425; GCA_000721105_01862; GCA_000721105_01863; GCA_000721105_01864; GCA_000721105_02574; GCA_000721105_02847; GCA_000721105_03659; GCA_000721105_03660; GCA_000721105_06695; GCA_000721105_06696; GCA_000721105_06697; GCA_000721105_06704; GCA_000721105_06705; GCA_000721105_06706; GCA_000721105_06707; GCA_000721105_06714; GCA_000721105_06812; GCA_000721105_06813; GCA_000721105_06814; GCA_000721105_07181; GCA_000721105_07182; GCA_000721105_07183; GCA_000721105_07596; GCA_000721105_07895; GCA_000721105_08917; GCA_000721105_08918; GCA_000721105_08919 -> Pentose transmembrane transport, and Branched-chain amino acid transport system / permease component
GCA_000721105_00857; GCA_000721105_00858; GCA_000721105_00859; GCA_000721105_01422; GCA_000721105_01423; GCA_000721105_01424; GCA_000721105_01425; GCA_000721105_01862; GCA_000721105_01863; GCA_000721105_01864; GCA_000721105_02574; GCA_000721105_03659; GCA_000721105_03660; GCA_000721105_06695; GCA_000721105_06696; GCA_000721105_06697; GCA_000721105_06704; GCA_000721105_06705; GCA_000721105_06706; GCA_000721105_06707; GCA_000721105_06714; GCA_000721105_06812; GCA_000721105_06813; GCA_000721105_06814; GCA_000721105_07181; GCA_000721105_07182; GCA_000721105_07183; GCA_000721105_07596; GCA_000721105_08917; GCA_000721105_08918; GCA_000721105_08919 -> Pentose transmembrane transport, and Branched-chain amino acid transport system / permease component
GCA_000721105_00857; GCA_000721105_00858; GCA_000721105_00859; GCA_000721105_01422; GCA_000721105_01423; GCA_000721105_01424; GCA_000721105_01425; GCA_000721105_01862; GCA_000721105_01863; GCA_000721105_01864; GCA_000721105_02574; GCA_000721105_03659; GCA_000721105_03660; GCA_000721105_06695; GCA_000721105_06696; GCA_000721105_06697; GCA_000721105_06704; GCA_000721105_06705; GCA_000721105_06706; GCA_000721105_06707; GCA_000721105_06714; GCA_000721105_07181; GCA_000721105_07182; GCA_000721105_07183; GCA_000721105_07596 -> Pentose transmembrane transport, and Branched-chain amino acid transport system / permease component
GCA_000721105_00857; GCA_000721105_00858; GCA_000721105_00859; GCA_000721105_01422; GCA_000721105_01423; GCA_000721105_01424; GCA_000721105_01425; GCA_000721105_01862; GCA_000721105_01863; GCA_000721105_01864; GCA_000721105_02574; GCA_000721105_03659; GCA_000721105_03660 -> Pentose transmembrane transport, and Branched-chain amino acid transport system / permease component
GCA_000721105_01422; GCA_000721105_01423; GCA_000721105_01424; GCA_000721105_01425; GCA_000721105_01862; GCA_000721105_01863; GCA_000721105_01864 -> Mixed, incl. Branched-chain amino acid transport system / permease component, and ABC transporter
GCA_000721105_00236; GCA_000721105_03626; GCA_000721105_03627; GCA_000721105_03628; GCA_000721105_03629 -> Mixed, incl. D-ala D-ala ligase C-terminus, and HMGL-like
GCA_000721105_00857; GCA_000721105_00858; GCA_000721105_00859; GCA_000721105_02574; GCA_000721105_03659; GCA_000721105_03660 -> Mixed, incl. ABC-type D-ribose transporter activity, and Periplasmic binding proteins and sugar binding domain of LacI family
GCA_000721105_06704; GCA_000721105_06705; GCA_000721105_06706; GCA_000721105_06707; GCA_000721105_07596 -> Pentose transmembrane transport, and Branched-chain amino acid transport system / permease component
GCA_000721105_00406; GCA_000721105_00407; GCA_000721105_00408; GCA_000721105_01175; GCA_000721105_01176; GCA_000721105_01177; GCA_000721105_02847; GCA_000721105_07895 -> Mixed, incl. D-xylose transmembrane transport, and Periplasmic binding proteins and sugar binding domain of LacI family
GCA_000721105_00964; GCA_000721105_00965; GCA_000721105_00966; GCA_000721105_08263; GCA_000721105_08264; GCA_000721105_08265 -> Periplasmic binding protein domain, and Branched-chain amino acid transport system / permease component
GCA_000721105_05244; GCA_000721105_05245; GCA_000721105_05246; GCA_000721105_05247; GCA_000721105_05248 -> Mixed, incl. L-rhamnose mutarotase, and 3,4-dihydroxybenzoate catabolic process
GCA_000721105_05461; GCA_000721105_05462; GCA_000721105_05463; GCA_000721105_05464; GCA_000721105_05465; GCA_000721105_05466; GCA_000721105_05467; GCA_000721105_05468; GCA_000721105_05469; GCA_000721105_05470; GCA_000721105_05471; GCA_000721105_05472; GCA_000721105_05473 -> Mixed, incl. LUD domain, and L-rhamnose mutarotase
GCA_000721105_05464; GCA_000721105_05465; GCA_000721105_05466; GCA_000721105_05471; GCA_000721105_05473 -> Mixed, incl. L-rhamnose mutarotase, and Class II Aldolase and Adducin N-terminal domain
GCA_000721105_00028; GCA_000721105_00212; GCA_000721105_00253; GCA_000721105_00259; GCA_000721105_00272; GCA_000721105_00273; GCA_000721105_00316; GCA_000721105_00317; GCA_000721105_01451; GCA_000721105_01452; GCA_000721105_01460; GCA_000721105_01724; GCA_000721105_01725; GCA_000721105_03631; GCA_000721105_04863; GCA_000721105_06598; GCA_000721105_06793; GCA_000721105_06797; GCA_000721105_06825; GCA_000721105_07005; GCA_000721105_07703; GCA_000721105_07704; GCA_000721105_07705; GCA_000721105_07735 -> Acyl-CoA dehydrogenase, N-terminal domain, and Electron transfer flavoprotein domain
GCA_000721105_05467; GCA_000721105_05468; GCA_000721105_05469; GCA_000721105_05470; GCA_000721105_05472 -> ABC-type D-ribose transporter activity, and Branched-chain amino acid transport system / permease component
GCA_000721105_01404; GCA_000721105_01405; GCA_000721105_01406; GCA_000721105_01407; GCA_000721105_01408; GCA_000721105_01409; GCA_000721105_01411; GCA_000721105_01412; GCA_000721105_01413; GCA_000721105_08434; GCA_000721105_08435; GCA_000721105_08436; GCA_000721105_08437; GCA_000721105_09072 -> Mixed, incl. ABC transporter substrate-binding protein PnrA-like, and Branched-chain amino acid transport system / permease component
GCA_000721105_01406; GCA_000721105_01407; GCA_000721105_01408; GCA_000721105_01409; GCA_000721105_08434; GCA_000721105_08435; GCA_000721105_08436; GCA_000721105_08437 -> ABC transporter substrate-binding protein PnrA-like, and Branched-chain amino acid transport system / permease component
GCA_000721105_00028; GCA_000721105_00253; GCA_000721105_00259; GCA_000721105_00272; GCA_000721105_00273; GCA_000721105_00316; GCA_000721105_00317; GCA_000721105_01460; GCA_000721105_01724; GCA_000721105_03631; GCA_000721105_06598; GCA_000721105_06793; GCA_000721105_06797; GCA_000721105_07005; GCA_000721105_07703; GCA_000721105_07704; GCA_000721105_07705; GCA_000721105_07735 -> Electron transfer flavoprotein domain, and Acyl-CoA dehydrogenase, C-terminal domain
GCA_000721105_00253; GCA_000721105_00259; GCA_000721105_00316; GCA_000721105_00317; GCA_000721105_01460; GCA_000721105_03631; GCA_000721105_06793; GCA_000721105_06797; GCA_000721105_07005; GCA_000721105_07705; GCA_000721105_07735 -> Acyl-CoA dehydrogenase, C-terminal domain
GCA_000721105_01404; GCA_000721105_01405; GCA_000721105_01411; GCA_000721105_01412; GCA_000721105_01413 -> Mixed, incl. Esterase-like activity of phytase, and Amidohydrolase family
GCA_000721105_00316; GCA_000721105_00317; GCA_000721105_03631; GCA_000721105_07005; GCA_000721105_07735 -> Electron transfer flavoprotein domain, and Acyl-CoA dehydrogenase, C-terminal domain
GCA_000721105_00385; GCA_000721105_00642; GCA_000721105_00643; GCA_000721105_00644; GCA_000721105_00645; GCA_000721105_00646; GCA_000721105_00647; GCA_000721105_00860; GCA_000721105_00861; GCA_000721105_00862; GCA_000721105_00863; GCA_000721105_00865; GCA_000721105_00866; GCA_000721105_00867; GCA_000721105_00868; GCA_000721105_00869; GCA_000721105_00870; GCA_000721105_00871; GCA_000721105_00872; GCA_000721105_00952; GCA_000721105_00953; GCA_000721105_00954; GCA_000721105_00955; GCA_000721105_00957; GCA_000721105_00958; GCA_000721105_00959; GCA_000721105_00960; GCA_000721105_00962; GCA_000721105_00963; GCA_000721105_01204; GCA_000721105_02549; GCA_000721105_02550; GCA_000721105_02551; GCA_000721105_02835; GCA_000721105_03561; GCA_000721105_03669; GCA_000721105_03670; GCA_000721105_03671; GCA_000721105_03672; GCA_000721105_03673; GCA_000721105_05416; GCA_000721105_05813; GCA_000721105_06194; GCA_000721105_06195; GCA_000721105_06501; GCA_000721105_07528; GCA_000721105_07530; GCA_000721105_08253; GCA_000721105_08255; GCA_000721105_08256; GCA_000721105_08257; GCA_000721105_08258; GCA_000721105_08259; GCA_000721105_08260; GCA_000721105_08261; GCA_000721105_08262; GCA_000721105_08266 -> Mixed, incl. Inositol catabolic process, and Xylose isomerase-like TIM barrel
